Organism: Zea mays
Source: MapMan bin assignment (MapMan store resource 537)

Genes assigned to this bin (1):
- LOC100194325 (chromatin assembly factor 1 subunit B)

MapMan bin: Chromatin organisation > histone chaperone activities > CAF1 histone chaperone complex > component CAF1b/FAS2
Identifier: 12.2.1.2
Parent bin: Chromatin organisation > histone chaperone activities > CAF1 histone chaperone complex
